SRR22360836_bin.4 (ParkinsonLab/Chicken_microbiome): Exchange and demand reactions
Organism: Massilicoli timonensis
125 reactions.

Boundary reactions, extracellular space, both ways: Phosphate; Zn2+; Choline; L-Leucine; Galactose; Co2+; Xylose; L-Valine; L-Threonine; L-Arabinose; L-Isoleucine; fe3; Na+; L-Methionine; BIOT; Riboflavin; L-Arginine; Fe2+; D-Mannose; L-Alanine; Cl-; Cu2+; L-Serine; Stachyose; Folate; N-Acetyl-D-chondrosamine; Urea; Ca2+; Mg; K+; Mn2+; L-Lysine; L-Cysteine; L-Tryptophan; L-Phenylalanine; L-Tyrosine; L-Histidine; L-Asparagine; L-Glutamate; Glycine; ocdca; Thiamin; PAN; Sulfate; Sucrose; Glycerol; Maltohexaose; N-Acetyl-D-glucosamine; Neu5Ac.

Boundary reactions, extracellular space, leaves the system: D-Glucose; Putrescine; Maltose; Ni2+; Spermidine; H+; Guanosine; Citrate; Inosine; Adenosine; Pyruvate; Acetate; CELB; D-Fructose; GLUM; GLCN; L-Inositol; LACT; Amylotriose; Ornithine; L-Rhamnose; Xanthosine; L-Fucose; Deoxyguanosine; Maltotetraose; D-Arabinose; Maltoheptaose; TRHL; Maltodextrin; Benzoate; GABA; D-Mannitol; Deoxycholate; beta-Lactose; Lacto-N-biose; Cholate; (5beta,7alpha,12alpha)-7,12-dihydroxy-3-oxocholan-24-oate; H2O; NH3; CO2; O2; 5-Methylthio-D-ribose; Propionate; (R)-1,2-Propanediol; 1,2-Propanediol; Acetaldehyde; HCN; DMSO; Methyl sulfide; Ethanol; Formaldehyde; D-Glyceraldehyde; H2O2; H2S; H2; indol; Molybdate; Nitrous oxide; NO; Propanal; (CH3)3NO; MTTL; Methane; CO; Methanol; N2; hn; n-Butanol; Acetone; 1,3-Propanediol; Succinate; Glycolaldehyde; D-Ribose; Cytidine.

Boundary reactions, cytosol, leaves the system: p-Cresol; Biomass.